A KEGG organism pathway
Organism: Mycolicibacterium rufum (Prokaryotes > Bacteria > Actinomycetota > Mycolicibacterium)
Projected from a reference pathway through KEGG orthologs, so not all of it need apply to this organism.

[Reaction sequence 1]
1. D-Glucose 1-phosphate => dTDP-glucose. dTTP + D-Glucose 1-phosphate <=> Diphosphate + dTDP-glucose (R02328, EC 2.7.7.24). Catalysed by glucose-1-phosphate thymidylyltransferase: rfbA (MJO55_02130), rfbA (MJO55_07235).
2. dTDP-glucose => dTDP-4-oxo-6-deoxy-D-glucose. dTDP-glucose <=> dTDP-4-oxo-6-deoxy-D-glucose + H2O (R06513, EC 4.2.1.46). Catalysed by dTDP-glucose 4,6-dehydratase: rfbB (MJO55_05620), MJO55_13645.
3. dTDP-4-oxo-6-deoxy-D-glucose <=> dTDP-4-dehydro-beta-L-rhamnose (R06514, EC 5.1.3.13). Catalysed by dTDP-4-dehydrorhamnose 3,5-epimerase: rfbC (MJO55_24350), MJO55_05615; dTDP-4-dehydrorhamnose 3,5-epimerase/reductase: MJO55_07230.
4. dTDP-4-dehydro-beta-L-rhamnose => dTDP-L-rhamnose. dTDP-L-rhamnose + NADP+ <=> dTDP-4-dehydro-beta-L-rhamnose + NADPH + H+ (R02777, EC 1.1.1.133). Catalysed by dTDP-4-dehydrorhamnose reductase: rfbD (MJO55_07435); dTDP-4-dehydrorhamnose 3,5-epimerase/reductase: MJO55_07230.

[Reaction sequence 2]
1. GDP-mannose => GDP-4-dehydro-6-deoxy-D-mannose. GDP-mannose <=> GDP-4-dehydro-6-deoxy-D-mannose + H2O (R00888, EC 4.2.1.47). Catalysed by GDPmannose 4,6-dehydratase: gmd (MJO55_07320).
2. GDP-4-dehydro-6-deoxy-D-mannose => GDP-L-fucose. GDP-L-fucose + NADP+ <=> GDP-4-dehydro-6-deoxy-D-mannose + NADPH + H+ (R05692, EC 1.1.1.271). Catalysed by GDP-L-fucose synthase: MJO55_07325.

[Further reactions]
- UDP-glucose => UDP-glucuronate. UDP-glucose + H2O + 2 NAD+ <=> UDP-glucuronate + 2 NADH + 2 H+ (R00286, EC 1.1.1.22). Catalysed by UDPglucose 6-dehydrogenase: MJO55_02105, MJO55_13685.
- D-Glucose 1-phosphate <=> CDP-glucose. CTP + D-Glucose 1-phosphate <=> Diphosphate + CDP-glucose (R00956, EC 2.7.7.33). Catalysed by glucose-1-phosphate cytidylyltransferase: MJO55_24335, MJO55_03350.
- D-Glucose 1-phosphate <=> UDP-glucose. UTP + D-Glucose 1-phosphate <=> Diphosphate + UDP-glucose (R00289, EC 2.7.7.9). Catalysed by UTP--glucose-1-phosphate uridylyltransferase: MJO55_22035.
- N-Acetyl-alpha-D-glucosamine 1-phosphate => UDP-N-acetyl-alpha-D-glucosamine. UTP + N-Acetyl-alpha-D-glucosamine 1-phosphate <=> Diphosphate + UDP-N-acetyl-alpha-D-glucosamine (R00416, EC 2.7.7.23). Catalysed by bifunctional UDP-N-acetylglucosamine pyrophosphorylase / glucosamine-1-phosphate N-acetyltransferase: glmU (MJO55_21795).

[Other genes on the map]
- MJO55_24400: GDP-mannose 4,6-dehydratase [K01784; EC 5.1.3.2]
- MJO55_24650: GDP-mannose 4,6-dehydratase [K01784; EC 5.1.3.2]
- MJO55_03420: SDR family oxidoreductase [K01784; EC 5.1.3.2]
- MJO55_07160: NAD-dependent epimerase/dehydratase family protein [K01784; EC 5.1.3.2]
- MJO55_01850: NAD-dependent epimerase/dehydratase family protein [K01784; EC 5.1.3.2]
- MJO55_16705: NAD-dependent epimerase/dehydratase family protein [K01784; EC 5.1.3.2]
- glf (MJO55_25995): UDP-galactopyranose mutase [K01854; EC 5.4.99.9]
- manA (MJO55_07500): mannose-6-phosphate isomerase, class I [K01809; EC 5.3.1.8]
- MJO55_06700: phospho-sugar mutase [K01840; EC 5.4.2.8]
- MJO55_07490: phosphomannomutase/phosphoglucomutase [K01840; EC 5.4.2.8]

The pathway described above: O-Antigen nucleotide sugar biosynthesis - Mycolicibacterium rufum
KEGG pathway mrf00541
Class: Metabolism > Glycan biosynthesis and metabolism

[Modules complete in this genome]
- dTDP-L-Rha biosynthesis, Glc-1P => dTDP-L-Rha (M00793)
- GDP-L-Fuc biosynthesis, GDP-Man => GDP-L-Fuc (M01016)
